Methylglyoxal degradation in Mesorhizobium loti

Class: Secondary metabolite metabolism. Proteins placed by automatic annotation (unreviewed entries).

Sub-pathway: (R)-lactate from methylglyoxal
Step 2 of 2: hydroxyacylglutathione hydrolase (EC 3.1.2.6). Genes: gloB (AU467_04925, A0A101KQW8), gloB (C8D77_11858, A0A8E2W6F2)
  an S-(2-hydroxyacyl)glutathione + H2O = a 2-hydroxy carboxylate + glutathione + H(+) [RHEA:21864]

Not placed at a step:
Other members. Genes: AU467_13290 (A0A101KWL6)
